Organism: Liquorilactobacillus nagelii. Proteins placed by automatic annotation (unreviewed entries).

Sub-pathway: D-fructose 6-phosphate from N-acetylneuraminate
Step 5 of 5: glucosamine-6-phosphate deaminase (EC 3.5.99.6). Genes: nagB (BSQ50_01820, A0A3Q8CYU4)
  alpha-D-glucosamine 6-phosphate + H2O = beta-D-fructose 6-phosphate + NH4(+) [RHEA:12172]

Pathway: N-acetylneuraminate degradation (amino-sugar metabolism) in Liquorilactobacillus nagelii.
